FMN biosynthesis in Corythaixoides concolor

Class: Cofactor biosynthesis. Proteins placed by automatic annotation (unreviewed entries).

Sub-pathway: FMN from riboflavin (ATP route)
Step 1 of 1: riboflavin kinase (EC 2.7.1.26). Genes: Rfk_0 (CORCON_R01351, A0A7L0FXY5), Rfk_1 (CORCON_R11741, A0A7L0FYV1)
  riboflavin + ATP = FMN + ADP + H(+) [RHEA:14357]
